cyanate degradation

Organism: Micromonas pusilla CCMP1545
Source: MpusillaCyc enzyme list, placed on PMN pathways by enzyme name (computationally predicted pathway/genome database)

Reaction steps:
1. carbamate + 2 H+ => CO2 + ammonium (EC 4.2.1.104; RXN0-5222; spontaneous)
   follows step 3
2. CO2 + H2O <=> hydrogen carbonate + H+ (EC 4.2.1.1; RXN0-5224)
   enzyme: carbonic anhydrase, encoded by GM1.2599_G, MICPUC2.PG.C_90143
3. cyanate + hydrogen carbonate + H+ => carbamate + CO2 (EC 4.2.1.104; R524-RXN)
   no enzyme is linked to this step in the database

Genes (2): GM1.2599_G, MICPUC2.PG.C_90143

Identifier: CYANCAT-PWY
Synonyms: cyanate catabolism
Pathway class: Detoxification; Nitrogen Compound Metabolism
Evidence in the reference record: experimental

Summary (from the reference record of this pathway):
General background: The catabolic activities involved in the degradation of cyanate in plants correspond to the outlined pathway in microorganisms [PMID 12232176]. The first enzyme, catalyzing the hydratation of cyanate to form the intermediate carbamate and final products ammonia and carbon dioxide (former EC 4.3.99.1 has been changed to the present EC 4.2.1.104) has not yet been identified in Arabidopsis. The second step catalyzed by carbonic anhydrase (syn. carbonate dehydratase - EC 4.2.1.1) comprises the reversible hydration of CO2 to bicarbonate, a reaction underlying many diverse physiological processes [PMID 8673298]. About the pathway: Carbonic anhydrases (CA's) in plants are divided into three groups, α-CA, β-CA and γ-CA. Carbon anhydrases are zinc metalloenzymes representing one of the most abundant soluble proteins in leaves of higher plants. Although identified in the three domains of life: archaea, bacteria and plants, underlining their vital metabolic importance, none of the carbonic anhydrases have been characterized in plants on a biochemical basis. However, their various functions exceeding the mere detoxification of cyanate has been the late focus in research elucidating the catalytic function [PMID 12147257] and role of CA's in plant metabolism. To date eight α-CAs, six β-CAs [PMID 17407539] and three γ-CAs (plus two γ-CA like proteins) [PMID 15604675] [PMID 16407270] have been identified in Arabidopsis thaliana. The familie of β-CA, restricted to plants and other eucaryotes [PMID 8673298] has been found to be involved in maintaining the supply of CO2 for Rubisco in the chloroplast [PMID 1463847] [PMID 8029363] or as a cytosolic enzyme catalyzing bicarbonate synthesis to feed the PEP carboxylase [PMID 7520589]. Β-carbonic anhydrases are targeted toward chloroplast (βCA1, βCA5), cytosol (β-CA2, β-CA3), plasma membrane (β-CA4) and mitochondria (β-CA6). This targeting and specific induced expression of those genes indicates that β-CA's play particular roles in the various compartments, tissues and organs of plants [PMID 17407539]. The γ-CA's, including the γ-CA like proteins have been demonstrated to be part of the complex of mitochondrial complex I [PMID 15821992] forming one out of three subcomplexes, i.e. the spherical extra matrix domain [PMID 16407270].
